Pathway: alpha-Linolenic acid metabolism - Renibacterium salmoninarum
KEGG pathway rsa00592
Organism: Renibacterium salmoninarum (Prokaryotes > Bacteria > Actinomycetota > Renibacterium)
Projected from a reference pathway through KEGG orthologs, so not all of it need apply to this organism.
Class: Metabolism > Lipid metabolism

Reactions
  OPC8-CoA => trans-2-Enoyl-OPC8-CoA. OPC8-CoA + FAD <=> trans-2-Enoyl-OPC8-CoA + FADH2 (R07888, EC 1.3.3.6). Catalysed by acyl-CoA oxidase: RSal33209_2074.
  3-Oxo-OPC8-CoA => OPC6-CoA. OPC6-CoA + Acetyl-CoA <=> CoA + 3-Oxo-OPC8-CoA (R07891, EC 2.3.1.16). Catalysed by acetyl-CoA acyltransferase: RSal33209_2384.
  OPC6-CoA => trans-2-Enoyl-OPC6-CoA. OPC6-CoA + FAD <=> trans-2-Enoyl-OPC6-CoA + FADH2 (R07892, EC 1.3.3.6). Catalysed by acyl-CoA oxidase: RSal33209_2074.
  3-Oxo-OPC6-CoA => OPC4-CoA. OPC4-CoA + Acetyl-CoA <=> CoA + 3-Oxo-OPC6-CoA (R07895, EC 2.3.1.16). Catalysed by acetyl-CoA acyltransferase: RSal33209_2384.
  OPC4-CoA => trans-2-Enoyl-OPC4-CoA. OPC4-CoA + FAD <=> trans-2-Enoyl-OPC4-CoA + FADH2 (R07896, EC 1.3.3.6). Catalysed by acyl-CoA oxidase: RSal33209_2074.
  3-Oxo-OPC4-CoA => (+)-7-Isojasmonic acid CoA. (+)-7-Isojasmonic acid CoA + Acetyl-CoA <=> CoA + 3-Oxo-OPC4-CoA (R07899, EC 2.3.1.16). Catalysed by acetyl-CoA acyltransferase: RSal33209_2384.
